Pathway: beta-Lactam resistance - Paraburkholderia sp. SOS3
KEGG pathway para01501
Organism: Paraburkholderia sp. SOS3 (Prokaryotes > Bacteria > Betaproteobacteria > Paraburkholderia)
The steps and any description are KEGG's general ones. This genome's genes are matched to them by orthology.
Only part of this genome's gene assignments is listed here.
Class: Human Diseases > Drug resistance: antimicrobial

The beta-lactam antibiotics are the most widely used group of antibiotics, which exert their effect by interfering with the structural crosslinking of peptidoglycans in bacterial cell walls. Over the past decades, a rapid increase in the number of beta-lactam-resistant clinical isolates is observed. Bacterial resistance to beta-lactam antibiotics can be achieved by any of the following strategies: producing inactivating enzymes called beta-lactamases, altering the beta-lactam targets of penicillin-binding proteins (PBPs), reducing transport of beta-lactams into the periplasmic space via changes in porins, and using the mechanisms for exclusion of beta-lactams by way of efflux pumps. Resistance may result from intrinsic properties of organisms, through gene mutations, and through plasmid- and transposon-specified genes.

Interactions and regulation (reference wiring, genes placed by orthology)
* UDPMurNAc(oyl-L-Ala-D-gamma-Glu-L-Lys-D-Ala-D-Ala) inhibits BTO02_28425 [ampR].
* BTO02_28425 [ampR] represses expression of BTO02_28430 [ampC].
* BTO02_28430 [ampC] inhibits beta-Lactam antibiotics.
* beta-Lactam antibiotics inhibits BTO02_10530 [mrcA]/BTO02_18940 [mrcA], BTO02_01230 [mrdA], BTO02_18355 [ftsI]/BTO02_26685 [ftsI] and the complex of BTO02_01420 [acrB] group (BTO02_01420 [acrB], BTO02_03590 [acrB], BTO02_16265 [acrB], BTO02_16545 [acrB], BTO02_16890 [acrB], BTO02_28090 [acrB], BTO02_28935 [acrB], BTO02_29385 [acrB], BTO02_30845 [acrB]) + BTO02_01415 [acrA] group (BTO02_01415 [acrA], BTO02_03585 [acrA], BTO02_16270 [acrA], BTO02_16540 [acrA], BTO02_16885 [acrA], BTO02_28095 [acrA], BTO02_28930 [acrA], BTO02_29390 [acrA], BTO02_30840 [acrA]) + BTO02_10310 [tolC] group (BTO02_10310 [tolC], BTO02_31205 [tolC], BTO02_31770 [tolC], BTO02_00750 [oprM], BTO02_01410 [oprM], BTO02_03595 [oprM], BTO02_08345 [oprM], BTO02_13320 [oprM], BTO02_16260 [oprM], BTO02_16535 [oprM], BTO02_22005 [oprM], BTO02_23635 [oprM], BTO02_25975 [oprM], BTO02_27365 [oprM], BTO02_28925 [oprM], BTO02_29395 [oprM], BTO02_30835 [oprM]).
* beta-Lactam antibiotics indirectly activates BTO02_01280 [ampG] and oppB group (oppB, oppD, BTO02_24380 [oppA], BTO02_24390 [oppC], BTO02_24400 [oppF]).
* oppB group indirectly activates BTO02_15175 [nagZ].
* BTO02_01280 [ampG] indirectly activates BTO02_15175 [nagZ].
* BTO02_15175 [nagZ] indirectly inhibits BTO02_28425 [ampR].
* BTO02_25275 [penP] inhibits beta-Lactam antibiotics.

Genes
* BTO02_15175: beta-N-acetylhexosaminidase [K01207; EC 3.2.1.52]
* BTO02_28430: class C beta-lactamase [K01467; EC 3.5.2.6]
* BTO02_01415: efflux transporter periplasmic adaptor subunit [K03585]
* BTO02_03585: efflux transporter periplasmic adaptor subunit [K03585]
* BTO02_16270: efflux transporter periplasmic adaptor subunit [K03585]
* BTO02_16540: efflux transporter periplasmic adaptor subunit [K03585]
* BTO02_16885: efflux transporter periplasmic adaptor subunit [K03585]
* BTO02_28095: efflux transporter periplasmic adaptor subunit [K03585]
* BTO02_28930: efflux transporter periplasmic adaptor subunit [K03585]
* BTO02_29390: efflux transporter periplasmic adaptor subunit [K03585]
* BTO02_30840: efflux transporter periplasmic adaptor subunit [K03585]
* BTO02_18355: cell division protein [K03587; EC 3.4.16.4]
* BTO02_26685: cell division protein [K03587; EC 3.4.16.4]
* BTO02_10530: penicillin-binding protein [K05366; EC 2.4.99.28, 3.4.16.4]
* BTO02_18940: penicillin-binding protein [K05366; EC 2.4.99.28, 3.4.16.4]
* BTO02_01230: penicillin-binding protein 2 [K05515; EC 3.4.16.4]
* BTO02_01280: AmpG family muropeptide MFS transporter [K08218]
* BTO02_24400: peptide ABC transporter ATP-binding protein [K10823]
* BTO02_10310: Fis family transcriptional regulator [K12340]
* BTO02_31205: channel protein TolC [K12340]
* BTO02_31770: type I secretion protein TolC [K12340]
* BTO02_24380: peptide ABC transporter substrate-binding protein [K15580]
* oppB (BTO02_24385): oligopeptide transporter permease [K15581]
* BTO02_24390: peptide ABC transporter permease [K15582]
* oppD (BTO02_24395): ABC transporter ATP-binding protein [K15583]
* BTO02_25275: class A beta-lactamase [K17836; EC 3.5.2.6]
* BTO02_28425: LysR family transcriptional regulator [K17850]
* BTO02_01420: RND transporter [K18138]
* BTO02_03590: multidrug efflux RND transporter permease [K18138]
* BTO02_16265: RND transporter [K18138]
* BTO02_16545: RND transporter [K18138]
* BTO02_16890: multidrug efflux protein [K18138]
* BTO02_28090: multidrug efflux RND transporter permease [K18138]
* BTO02_28935: RND transporter [K18138]
* BTO02_29385: RND transporter [K18138]
* BTO02_30845: RND transporter [K18138]
* BTO02_00750: RND transporter [K18139]
* BTO02_01410: RND transporter [K18139]
* BTO02_03595: multidrug transporter [K18139]
* BTO02_08345: RND transporter [K18139]
* BTO02_13320: MarR family transcriptional regulator [K18139]
* BTO02_16260: RND transporter [K18139]
* BTO02_16535: RND transporter [K18139]
* BTO02_22005: MarR family transcriptional regulator [K18139]
* BTO02_23635: RND transporter [K18139]
* BTO02_25975: RND transporter [K18139]
* BTO02_27365: hypothetical protein [K18139]
* BTO02_28925: hypothetical protein [K18139]
* BTO02_29395: RND transporter [K18139]
* BTO02_30835: RND transporter [K18139]
